Acetoin degradation in Pontibacillus yanchengensis Y32

Class: Ketone degradation. Proteins placed by automatic annotation (unreviewed entries).

Other members. Genes: N782_03290 (A0A0A2TWK0)
